A KEGG organism pathway
Organism: Tunturiibacter gelidiferens (Prokaryotes > Bacteria > Acidobacteriota > Tunturiibacter)
Derived from the reference map by orthology, which does not show that the pathway is active here.
Only part of this genome's gene assignments is listed here.

Reactions:
* dTDP-glucose => dTDP-4-oxo-6-deoxy-D-glucose. dTDP-glucose <=> dTDP-4-oxo-6-deoxy-D-glucose + H2O (R06513, EC 4.2.1.46). Catalysed by dTDP-glucose 4,6-dehydratase: RBB81_15570.

The pathway described above: Biosynthesis of vancomycin group antibiotics - Tunturiibacter gelidiferens
KEGG pathway tgi01055
Class: Metabolism > Metabolism of terpenoids and polyketides
